UMP biosynthesis via de novo pathway in Pedobacter nutrimenti

Class: Pyrimidine metabolism. Proteins placed by automatic annotation (unreviewed entries).

Sub-pathway: (S)-dihydroorotate from bicarbonate
Step 1 of 3: carbamoyl-phosphate synthase (glutamine-hydrolyzing) (EC 6.3.5.5); glutaminase (EC 3.5.1.2). Genes: carA (B0O44_10613, A0A318UH09)
  hydrogencarbonate + L-glutamine + 2 ATP + H2O = carbamoyl phosphate + L-glutamate + 2 ADP + phosphate + 2 H(+) [RHEA:18633]
  L-glutamine + H2O = L-glutamate + NH4(+) [RHEA:15889]
Step 2 of 3: aspartate carbamoyltransferase (EC 2.1.3.2). Genes: pyrB (B0O44_110167, A0A318ULF2)
  carbamoyl phosphate + L-aspartate = N-carbamoyl-L-aspartate + phosphate + H(+) [RHEA:20013]

Sub-pathway: orotate from (S)-dihydroorotate (quinone route)
Step 1 of 1: dihydroorotate dehydrogenase (quinone) (EC 1.3.5.2). Genes: pyrD (B0O44_11062, A0A318U6Z1)
  (S)-dihydroorotate + a quinone = orotate + a quinol [RHEA:30187]

Sub-pathway: UMP from orotate
Step 1 of 2: orotate phosphoribosyltransferase (EC 2.4.2.10). Genes: pyrE (B0O44_111154, A0A318U9V5)
  orotidine 5'-phosphate + diphosphate = orotate + 5-phospho-alpha-D-ribose 1-diphosphate [RHEA:10380]
Step 2 of 2: orotidine-5'-phosphate decarboxylase (EC 4.1.1.23). Genes: B0O44_107254 (A0A318U9Q9)
  orotidine 5'-phosphate + H(+) = UMP + CO2 [RHEA:11596]
